Organism: Dielma fastidiosa. Proteins placed by automatic annotation (unreviewed entries).

Sub-pathway: D-ribulose 5-phosphate from D-glucose 6-phosphate (oxidative stage)
Step 1 of 3: glucose-6-phosphate dehydrogenase (NADP(+)) (EC 1.1.1.49); glucose-6-phosphate dehydrogenase [NAD(P)(+)] (EC 1.1.1.363). Genes: zwf (DES51_10196, A0A318KUF2)
  D-glucose 6-phosphate + NADP(+) = 6-phospho-D-glucono-1,5-lactone + NADPH + H(+) [RHEA:15841]
Step 3 of 3: phosphogluconate dehydrogenase (NADP(+)-dependent, decarboxylating) (EC 1.1.1.44). Genes: DES51_102135 (A0A318LH48)
  6-phospho-D-gluconate + NADP(+) = D-ribulose 5-phosphate + CO2 + NADPH [RHEA:10116]

Pathway: pentose phosphate pathway (carbohydrate degradation) in Dielma fastidiosa.
